Thiamine diphosphate biosynthesis in Rubricoccus marinus

Class: Cofactor biosynthesis. Proteins placed by automatic annotation (unreviewed entries).

Sub-pathway: thiamine phosphate from 4-amino-2-methyl-5-diphosphomethylpyrimidine and 4-methyl-5-(2-phosphoethyl)-thiazole
Step 1 of 1: thiamine phosphate synthase (EC 2.5.1.3). Genes: thiE (BSZ36_02920, A0A259TWA4)
  2-(2-carboxy-4-methylthiazol-5-yl)ethyl phosphate + 4-amino-2-methyl-5-(diphosphooxymethyl)pyrimidine + 2 H(+) = thiamine phosphate + CO2 + diphosphate [RHEA:47848]
  2-[(2R,5Z)-2-carboxy-4-methylthiazol-5(2H)-ylidene]ethyl phosphate + 4-amino-2-methyl-5-(diphosphooxymethyl)pyrimidine + 2 H(+) = thiamine phosphate + CO2 + diphosphate [RHEA:47844]
  4-methyl-5-(2-phosphooxyethyl)-thiazole + 4-amino-2-methyl-5-(diphosphooxymethyl)pyrimidine + H(+) = thiamine phosphate + diphosphate [RHEA:22328]

Sub-pathway: thiamine diphosphate from thiamine phosphate
Step 1 of 1: thiamine-phosphate kinase (EC 2.7.4.16). Genes: thiL (BSZ36_15970, A0A259U302)
  thiamine phosphate + ATP = thiamine diphosphate + ADP [RHEA:15913]

Not placed at a step:
Member: phosphomethylpyrimidine synthase (EC 4.1.99.17). Genes: thiC (BSZ36_04725, A0A259U3J3)
  5-amino-1-(5-phospho-beta-D-ribosyl)imidazole + S-adenosyl-L-methionine = 4-amino-2-methyl-5-(phosphooxymethyl)pyrimidine + CO + 5'-deoxyadenosine + formate + L-methionine + 3 H(+) [RHEA:24840]
Member: thiazole synthase (EC 2.8.1.10). Genes: thiG (BSZ36_04065, A0A259TXD4)
  [ThiS sulfur-carrier protein]-C-terminal-Gly-aminoethanethioate + 2-iminoacetate + 1-deoxy-D-xylulose 5-phosphate = [ThiS sulfur-carrier protein]-C-terminal Gly-Gly + 2-[(2R,5Z)-2-carboxy-4-methylthiazol-5(2H)-ylidene]ethyl phosphate + 2 H2O + H(+) [RHEA:26297]
Other members. Genes: BSZ36_04050 (A0A259U415)
